Organism: Streptomyces bauhiniae. Proteins placed by automatic annotation (unreviewed entries).

Sub-pathway: NH(3) and pyruvate from L-alanine
Step 1 of 1: alanine dehydrogenase (EC 1.4.1.1). Genes: ald (E5083_27015, A0A4Z1CWP8)
  L-alanine + NAD(+) + H2O = pyruvate + NH4(+) + NADH + H(+) [RHEA:18405]

Pathway: L-alanine degradation via dehydrogenase pathway (amino-acid degradation) in Streptomyces bauhiniae.
